EMBL GEMs Streptomyces albus subsp albus NRRL F 4971: Pyruvate metabolism
Organism: Streptomyces albus subsp albus NRRL F 4971
11 reactions and 12 genes.
The model file names no subsystems; reactions are grouped by the subsystem or pathway that their identifiers have in BiGG, VMH, KEGG or MetaCyc, so a group may be only a fragment of its pathway.

1. Acetate kinase, EC 2.7.2.15
   Acetate + ATP <=> Acetyl phosphate + ADP  (cytosol)
   Genes: WP_078843619.1

2. Acetyl-CoA synthetase, EC 6.2.1.1
   Acetate + ATP + CoA => Acetyl-CoA + AMP + Diphosphate  (cytosol)
   Genes: WP_030543775.1 or WP_030543849.1 or WP_030549047.1

3. Acetaldehyde dehydrogenase (acetylating), EC 1.2.1.10
   Acetaldehyde + CoA + NAD+ <=> Acetyl-CoA + H+ + NADH  (cytosol)
   Genes: WP_078843112.1

4. Alcohol dehydrogenase (ethanol), EC 1.1.1.71
   Ethanol + NAD+ <=> Acetaldehyde + H+ + NADH  (cytosol)
   Genes: WP_030542239.1

5. Aldose reductase (acetol)
   Acetol + H+ + NADPH => (S)-Propane-1,2-diol + NADP+  (cytosol)

6. D-Lactaldehyde NAD+ oxidoreductase (glutathione-formylating)
   Reduced glutathione + D-Lactaldehyde + NAD+ <=> H+ + (R)-S-Lactoylglutathione + NADH  (cytosol)
   Genes: WP_030542239.1

7. D-lactate dehydrogenase, EC 1.1.1.28
   D-Lactate + NAD+ <=> H+ + NADH + Pyruvate  (cytosol)
   Genes: WP_030543029.1

8. Pyruvate formate lyase, EC 2.3.1.54
   CoA + Pyruvate => Acetyl-CoA + Formate  (cytosol)
   Genes: WP_030546961.1 or (WP_030546961.1 and WP_030546962.1)

9. Pyruvate flavodoxin oxidoreductase, EC 1.2.7.-, 1.2.7.1
   CoA + H+ + Pyruvate + Flavodoxin (oxidized) - obsolete => Acetyl-CoA + CO2 + Flavodoxin (reduced) - obsolete  (cytosol)
   Genes: WP_019708851.1 and WP_051722590.1

10. Pyruvate decarboxylase, EC 4.1.1.1
   H+ + Pyruvate => Acetaldehyde + CO2  (cytosol)
   Genes: WP_030542239.1

11. L LACD
   L-Lactate + 2 Ferricytochrome c => Pyruvate + 2 Ferrocytochrome c C42H53FeN8O6S2  (cytosol)
   Genes: WP_051722575.1

Genes: WP_078843112.1, WP_078843619.1, WP_030543775.1, WP_030543849.1, WP_030549047.1, WP_030542239.1, WP_030543029.1, WP_051722575.1, WP_030546961.1, WP_030546962.1, WP_019708851.1, WP_051722590.1